Organism: Prevotella dentalis DSM 3688. Proteins placed by automatic annotation (unreviewed entries).

Member: preQ1 synthase (EC 1.7.1.13). Genes: queF (Prede_1606, F9D4K5)
  7-aminomethyl-7-carbaguanine + 2 NADP(+) = 7-cyano-7-carbaguanine + 2 NADPH + 3 H(+) [RHEA:13409]
Member: tRNA-guanosine(34) preQ1 transglycosylase (EC 2.4.2.29). Genes: tgt (Prede_0797, F9D1C5)
  7-aminomethyl-7-carbaguanine + guanosine(34) in tRNA = 7-aminomethyl-7-carbaguanosine(34) in tRNA + guanine [RHEA:24104]

Pathway: tRNA-queuosine biosynthesis (trna modification) in Prevotella dentalis DSM 3688.
